Organism: Streptococcus cuniculi. Proteins placed by automatic annotation (unreviewed entries).

Sub-pathway: (R,R)-butane-2,3-diol from pyruvate
Step 2 of 3: acetolactate decarboxylase (EC 4.1.1.5). Genes: BU202_03325 (A0A1Q8EA29)
  (2S)-2-acetolactate + H(+) = (R)-acetoin + CO2 [RHEA:21580]

Pathway: (R,R)-butane-2,3-diol biosynthesis (polyol metabolism) in Streptococcus cuniculi.
